Glycolysis in Tetranychus urticae

Class: Carbohydrate degradation. Proteins placed by automatic annotation (unreviewed entries).

Sub-pathway: D-glyceraldehyde 3-phosphate and glycerone phosphate from D-glucose
Step 1 of 4: hexokinase (EC 2.7.1.1); glucokinase (EC 2.7.1.2). Genes: 107360746 (T1K546)
  D-glucose + ATP = D-glucose 6-phosphate + ADP + H(+) [RHEA:17825]
  a D-hexose + ATP = a D-hexose 6-phosphate + ADP + H(+) [RHEA:22740]
  D-fructose + ATP = D-fructose 6-phosphate + ADP + H(+) [RHEA:16125]
Step 1 of 4: hexokinase (EC 2.7.1.1); glucokinase (EC 2.7.1.2); mannokinase (EC 2.7.1.7). Genes: tetur02g00300 (T1JUB3), 107367269 (T1KU36)
  D-glucose + ATP = D-glucose 6-phosphate + ADP + H(+) [RHEA:17825]
  a D-hexose + ATP = a D-hexose 6-phosphate + ADP + H(+) [RHEA:22740]
  D-fructose + ATP = D-fructose 6-phosphate + ADP + H(+) [RHEA:16125]
  D-mannose + ATP = D-mannose 6-phosphate + ADP + H(+) [RHEA:11028]
Step 2 of 4: glucose-6-phosphate isomerase (EC 5.3.1.9). Genes: 107371175 (T1JUE6)
  alpha-D-glucose 6-phosphate = beta-D-fructose 6-phosphate [RHEA:11816]
Step 3 of 4: 6-phosphofructokinase (EC 2.7.1.11). Genes: tetur12g03690 (T1KJ41)
  beta-D-fructose 6-phosphate + ATP = beta-D-fructose 1,6-bisphosphate + ADP + H(+) [RHEA:16109]
Step 4 of 4: fructose-bisphosphate aldolase (EC 4.1.2.13). Genes: 107361704 (T1K925), 107370623 (T1KEL5)
  beta-D-fructose 1,6-bisphosphate = D-glyceraldehyde 3-phosphate + dihydroxyacetone phosphate [RHEA:14729]

Sub-pathway: D-glyceraldehyde 3-phosphate from glycerone phosphate
Step 1 of 1: triose-phosphate isomerase (EC 5.3.1.1). Genes: 107359828 (T1K2X6)
  D-glyceraldehyde 3-phosphate = dihydroxyacetone phosphate [RHEA:18585]

Sub-pathway: pyruvate from D-glyceraldehyde 3-phosphate
Step 1 of 5: glyceraldehyde-3-phosphate dehydrogenase (phosphorylating) (EC 1.2.1.12); glyceraldehyde-3-phosphate dehydrogenase (NAD(P)(+)) (phosphorylating) (EC 1.2.1.59). Genes: tetur25g00250 (T1KWW3)
  D-glyceraldehyde 3-phosphate + phosphate + NAD(+) = (2R)-3-phospho-glyceroyl phosphate + NADH + H(+) [RHEA:10300]
Step 2 of 5: phosphoglycerate kinase (EC 2.7.2.3). Genes: tetur07g07520 (T1KA75)
  (2R)-3-phosphoglycerate + ATP = (2R)-3-phospho-glyceroyl phosphate + ADP [RHEA:14801]
Step 3 of 5: phosphoglycerate mutase (2,3-diphosphoglycerate-dependent) (EC 5.4.2.11); phosphoglycerate mutase (2,3-diphosphoglycerate-independent) (EC 5.4.2.12). Genes: 107364420 (T1KJ51)
  (2R)-2-phosphoglycerate = (2R)-3-phosphoglycerate [RHEA:15901]
Step 5 of 5: pyruvate kinase (EC 2.7.1.40). Genes: tetur09g00010 (T1KCP5), tetur13g00030 (T1KJI1), 107364844 (T1KJJ1)
  pyruvate + ATP = phosphoenolpyruvate + ADP + H(+) [RHEA:18157]

Not placed at a step:
Other members. Genes: 107360218 (T1K662), tetur109g00020 (T1KEL6), tetur12g03830 (T1KJ55), tetur13g00050 (T1KJI3), tetur13g00100 (T1KJI8)
